L-cysteine biosynthesis in Acinetobacter gandensis

Class: Amino-acid biosynthesis. Proteins placed by automatic annotation (unreviewed entries).

Sub-pathway: L-cysteine from L-serine
Step 2 of 2: cysteine synthase (EC 2.5.1.47). Genes: A9J31_10860 (A0A1A7R7E8), A9J31_08585 (A0A1A7R8D1)
  O-acetyl-L-serine + hydrogen sulfide = L-cysteine + acetate [RHEA:14829]
